A KEGG organism pathway
Organism: Ligilactobacillus murinus (Prokaryotes > Bacteria > Bacilli > Ligilactobacillus)
The steps and any description are KEGG's general ones. This genome's genes are matched to them by orthology.
Only part of this genome's gene assignments is listed here.

[Reactions]
- L-Selenocysteine => L-Alanine + Hydrogen selenide. L-Selenocysteine + Reduced acceptor <=> Hydrogen selenide + L-Alanine + Acceptor (R03599, EC 4.4.1.16). Catalysed by cysteine desulfurase / selenocysteine lyase: CPS94_05120.
- L-Selenocystathionine => Selenohomocysteine. L-Selenocystathionine + H2O <=> Selenohomocysteine + Ammonia + Pyruvate (R04941, EC 4.4.1.13). Catalysed by cysteine-S-conjugate beta-lyase: CPS94_00280; cysteine-S-conjugate beta-lyase: CPS94_10740.
- L-Selenomethionine => Selenomethionyl-tRNA(Met). ATP + L-Selenomethionine + tRNA(Met) <=> AMP + Diphosphate + Selenomethionyl-tRNA(Met) (R04773, EC 6.1.1.10). Catalysed by methionyl-tRNA synthetase: CPS94_00705.
- Selenite => Hydrogen selenide. Hydrogen selenide + 3 NADP+ + 3 H2O <=> Selenite + 3 NADPH + 5 H+ (R03596, EC 1.8.1.9). Catalysed by thioredoxin reductase (NADPH): trxB (CPS94_01530), trxB (CPS94_10430).
- Methylselenic acid => Methaneselenol. 2 NADPH + 2 H+ + Methylselenic acid <=> 2 NADP+ + 2 H2O + Methaneselenol (R09372, EC 1.8.1.9). Catalysed by thioredoxin reductase (NADPH): trxB.

The pathway described above: Selenocompound metabolism - Ligilactobacillus murinus
KEGG pathway lmur00450
Class: Metabolism > Metabolism of other amino acids
